Pag.A05G000591.8.v3.1
Organism: Populus alba x Populus glandulosa

Ligands in cell-cell communication lists:
- Pag.A01G002892.1.v3.1: listed by PlantPhoneDB; from orthologs
- Pag.A01G003151.1.v3.1: listed by PlantPhoneDB; from orthologs
- Pag.B01G002651.1.v3.1: listed by PlantPhoneDB; from orthologs
- Pag.B01G002914.1.v3.1: listed by PlantPhoneDB; from orthologs